Organism: Bordetella genomosp. 8. Proteins placed by automatic annotation (unreviewed entries).

Member: UDP-N-acetylglucosamine diphosphorylase (EC 2.7.7.23); glucosamine-1-phosphate N-acetyltransferase (EC 2.3.1.157). Genes: glmU (CAL12_01055, A0A1W6YG89)
  N-acetyl-alpha-D-glucosamine 1-phosphate + UTP + H(+) = UDP-N-acetyl-alpha-D-glucosamine + diphosphate [RHEA:13509]
  alpha-D-glucosamine 1-phosphate + acetyl-CoA = N-acetyl-alpha-D-glucosamine 1-phosphate + CoA + H(+) [RHEA:13725]
Member: UDP-3-O-(3-hydroxymyristoyl)glucosamine N-acyltransferase (EC 2.3.1.191). Genes: lpxD (CAL12_12165, A0A1W6YK59)
  a UDP-3-O-[(3R)-3-hydroxyacyl]-alpha-D-glucosamine + a (3R)-hydroxyacyl-[ACP] = a UDP-2-N,3-O-bis[(3R)-3-hydroxyacyl]-alpha-D-glucosamine + holo-[ACP] + H(+) [RHEA:53836]
Member: lipid-A-disaccharide synthase (EC 2.4.1.182). Genes: lpxB (CAL12_12180, A0A1W6YKJ3)
  a lipid X + a UDP-2-N,3-O-bis[(3R)-3-hydroxyacyl]-alpha-D-glucosamine = a lipid A disaccharide + UDP + H(+) [RHEA:67828]

Pathway: LPS lipid A biosynthesis (bacterial outer membrane biogenesis) in Bordetella genomosp. 8.
